# Vesicle trafficking > multi-pathway trafficking regulation > vesicle tethering > RAB-GTPase activation

Organism: Lotus japonicus
Source: MapMan bin assignment (MapMan store resource 543)

Vesicle trafficking > multi-pathway trafficking regulation > vesicle tethering > RAB-GTPase activation > RAB-GTPase-activating protein (RAB-GAP) (16):
- lotjagi1g1v0005600
- lotjagi1g1v0292900
- lotjagi2g1v0059900
- lotjagi3g1v0029700
- lotjagi3g1v0030400
- lotjagi3g1v0041500
- lotjagi3g1v0149400
- lotjagi3g1v0237400
- lotjagi4g1v0271200
- lotjagi4g1v0274400
- lotjagi4g1v0373200
- lotjagi5g1v0072600
- lotjagi5g1v0154900
- lotjagi5g1v0361900
- lotjagi6g1v0038900
- lotjagi6g1v0236000

Identifier: 22.5.2.2
Parent bin: Vesicle trafficking > multi-pathway trafficking regulation > vesicle tethering
Child terms with annotated genes: Vesicle trafficking > multi-pathway trafficking regulation > vesicle tethering > RAB-GTPase activation > RAB-GTPase-activating protein (RAB-GAP) (16)
